Organism: Parabacteroides sp. 20_3
Category: Metabolic
Propagated by homology from PW000794

## Summary
The creation of L-proline in E. coli starts with L-glutamic acid being phosphorylated through an ATP driven glutamate 5-kinase resulting in a L-glutamic acid 5-phosphate. This compound is then reduced through an NADPH driven gamma glutamyl phosphate reductase resulting in the release of a phosphate, an NADP and a L-glutamic gamma-semialdehyde. L-glutamic gamma-semialdehyde is dehydrated spontaneously, resulting in a release of water,hydrogen ion and 1-Pyrroline-5-carboxylic acid. The latter compound is reduced by an NADPH driven pyrroline-5-carboxylate reductase which is then reduced to L-proline. L-proline works as a repressor of the pyrroline-5-carboxylate reductase enzyme and glutamate 5-kinase. Three genetic loci, proA, proB and proC control the biosynthesis of L-proline in E. coli.The pathway begins with a reaction that is catalyzed by γ-glutamyl kinase, which is encoded by proB. Next, NADPH-dependent reduction of γ-glutamyl phosphate to glutamate-5-semialdehyde, occurs through catalyzation by glutamate-5-semialdehyde dehydrogenase, encoded by proA. Following this, both enzymes join together in a multimeric bi-functional enzyme complex called γ-glutamyl kinase-GP-reductase multienzyme complex. This formation is thought to protect the highly labile glutamyl phosphate from the antagonistic nucleophilic and aqueous environment found in the cell. Finally, NADPH-dependent pyrroline-5-carboxylate reductase encoded by proC catalyzes the reduction of pyrroline 5-carboxylate into L-proline. Proline is metabolized in E. coli by returning to the form of L-glutamate, which is then degraded to α-ketoglutarate,which serves as an intermediary of the TCA cycle. Interestingly enough, L-glutamate, the obligate intermediate of the proline degradation pathway, is not able to serve as an outright source of carbon and energy for E. coli, because the rate at which glutamate transport supplies exogenous glutamate is not adequate. The process by which proline is turned into L-glutamate starts with L-proline interacting with ubiquinone through a bifunctional protein putA resulting in an ubiquinol, a hydrogen ion and a 1-pyrroline-5-carboxylic acid. The latter compound is then hydrated spontaneously resulting in a L-glutamic gamma-semialdehyde. This compound is then processed by interacting with water through an NAD driven bifunctional protein putA resulting in a hydrogen ion, NADH and L-glutamic acid.

## Reactions among these elements
1. L-Glutamic γ-semialdehyde <=> 1-Pyrroline-5-carboxylic acid
2. 1-Pyrroline-5-carboxylic acid + Hydrogen Ion + NADPH => NADP + L-Proline; catalyst: pyrroline-5-carboxylate reductase, Pyrroline-5-carboxylate reductase

## Proteins
Gamma-glutamyl phosphate reductase; Pyrroline-5-carboxylate reductase; Glutamate 5-kinase; ABC transporter; Valine--tRNA ligase

## Genes in the diagram
proA, proC, pruA, proB, DXC95_13560, pstC, valS

## Compounds and other labels in the diagram
1-Pyrroline-5-carboxylic acid; ABC Transporter; Adenosine diphosphate; Adenosine triphosphate; Hydrogen Ion;  L-Glutamate; L-Glutamic acid; L-Glutamic acid 5-phosphate; L-Glutamic γ-semialdehyde; L-Proline; NAD; NADH; NADP; NADPH; Phosphate; Protein; Ubiquinol-1; Ubiquinone-1; Water

Pathway: Proline Metabolism (PW393946)